# Protein modification > phosphorylation > CMGC protein kinase superfamily > protein kinase (MAPK)

Organism: Triticum aestivum
Source: MapMan bin assignment (PLAZA 5.0)

Genes assigned to this bin (52):
LOC100125895, LOC100136975, LOC100137006, LOC123049193, LOC123061543, LOC123061583, LOC123068569, LOC123069357, LOC123070215, LOC123070292, LOC123078622, LOC123078656, LOC123078742, LOC123092500, LOC123097815, LOC123107404, LOC123123418, LOC123132100, LOC123136122, LOC123136295, LOC123143636, LOC123146283, LOC123147265, LOC123147769, LOC123147770,
LOC123148660, LOC123148673, LOC123150171, LOC123155839, LOC123156822, LOC123159944, LOC123164038, LOC123164673, LOC123167467, LOC123169996, LOC123171044, LOC123181418, LOC123183152, LOC123183229, LOC123183264, LOC123190870, LOC542829, LOC543037, LOC543038, LOC543088, TraesCS1A03G1027100, TraesCS1B03G1211700, TraesCS3B03G0669000, TraesCS5B03G0759200, TraesCS6A03G0278800,
TraesCS6D03G0233100, TraesCS7B03G0863400

Identifier: 18.4.3.6
Parent bin: Protein modification > phosphorylation > CMGC protein kinase superfamily
